Complex: Predicted complex SPATA1-TLK1-TLK2
Organism: Homo sapiens
Complex Portal accession: CPX-13256

Components:
- SPATA1 (Spermatogenesis-associated protein 1, UniProt Q5VX52)
- TLK2 (Serine/threonine-protein kinase tousled-like 2, UniProt Q86UE8)
- TLK1 (Serine/threonine-protein kinase tousled-like 1, UniProt Q9UKI8)

hu.MAP: huMAP3_01778.1
Evidence: machine learning method evidence used in automatic assertion (ECO:0008004)